Glycolysis in Streptomyces acidicola

Class: Carbohydrate degradation. Proteins placed by automatic annotation (unreviewed entries).

Sub-pathway: D-glyceraldehyde 3-phosphate and glycerone phosphate from D-glucose
Step 2 of 4: glucose-6-phosphate isomerase (EC 5.3.1.9). Genes: pgi (FPZ41_11155, A0A5N8WNU1)
  alpha-D-glucose 6-phosphate = beta-D-fructose 6-phosphate [RHEA:11816]
Step 3 of 4: diphosphate--fructose-6-phosphate 1-phosphotransferase (EC 2.7.1.90). Genes: pfp (FPZ41_24295, A0A5N8WW49), pfp (FPZ41_30830, A0A5N8WZM5)
  beta-D-fructose 6-phosphate + diphosphate = beta-D-fructose 1,6-bisphosphate + phosphate + H(+) [RHEA:13613]
Step 3 of 4: 6-phosphofructokinase (EC 2.7.1.11). Genes: pfkA (FPZ41_29605, A0A5N8WZL7), pfkA (FPZ41_39580, A0A5N8X429)
  beta-D-fructose 6-phosphate + ATP = beta-D-fructose 1,6-bisphosphate + ADP + H(+) [RHEA:16109]
Step 4 of 4: fructose-bisphosphate aldolase (EC 4.1.2.13). Genes: fbaA (FPZ41_25045, A0A5N8WW75)
  beta-D-fructose 1,6-bisphosphate = D-glyceraldehyde 3-phosphate + dihydroxyacetone phosphate [RHEA:14729]

Sub-pathway: D-glyceraldehyde 3-phosphate from glycerone phosphate
Step 1 of 1: triose-phosphate isomerase (EC 5.3.1.1). Genes: tpiA (FPZ41_11175, A0A5N8WRA4), FPZ41_28890 (A0A5N8WYB0)
  D-glyceraldehyde 3-phosphate = dihydroxyacetone phosphate [RHEA:18585]

Sub-pathway: pyruvate from D-glyceraldehyde 3-phosphate
Step 2 of 5: phosphoglycerate kinase (EC 2.7.2.3). Genes: pgk (FPZ41_11180, A0A5N8WS89)
  (2R)-3-phosphoglycerate + ATP = (2R)-3-phospho-glyceroyl phosphate + ADP [RHEA:14801]
Step 3 of 5: phosphoglycerate mutase (2,3-diphosphoglycerate-dependent) (EC 5.4.2.11); phosphoglycerate mutase (2,3-diphosphoglycerate-independent) (EC 5.4.2.12). Genes: gpmA (FPZ41_42415, A0A5N8X8F9)
  (2R)-2-phosphoglycerate = (2R)-3-phosphoglycerate [RHEA:15901]
Step 4 of 5: phosphopyruvate hydratase (EC 4.2.1.11). Genes: eno (FPZ41_34310, A0A5N8X178)
  (2R)-2-phosphoglycerate = phosphoenolpyruvate + H2O [RHEA:10164]
Step 5 of 5: pyruvate kinase (EC 2.7.1.40). Genes: pyk (FPZ41_19720, A0A5N8WV56), pyk (FPZ41_39595, A0A5N8X5C1)
  pyruvate + ATP = phosphoenolpyruvate + ADP + H(+) [RHEA:18157]
